MapMan bin: Protein modification > phosphorylation > protein serine/threonine phosphatase superfamily > PPP Fe-Zn-dependent phosphatase families > Shewanella-like phosphatase (SLP)
Species: Acer truncatum
Database: MapMan bin assignment (PLAZA 5.0)
Identifier: 18.4.25.1.8
Parent bin: Protein modification > phosphorylation > protein serine/threonine phosphatase superfamily > PPP Fe-Zn-dependent phosphatase families

Genes assigned to this bin (3):
- Atru.BG.123.p
- Atru.chr2.1563
- Atru.chr3.4125
